A KEGG organism pathway
Organism: Sulfitobacter indolifex (Prokaryotes > Bacteria > Alphaproteobacteria > Sulfitobacter)
Genes are placed on KEGG's reference pathway by orthology. The organism may not use every step.

[Reaction sequence 1]
Step 1: Propanoyl-CoA => (S)-Methylmalonyl-CoA. ATP + Propanoyl-CoA + HCO3- <=> ADP + Orthophosphate + (S)-Methylmalonyl-CoA (R01859, EC 6.4.1.3). Catalysed by propionyl-CoA carboxylase alpha subunit: accA1_1 (DSM14862_00930); propionyl-CoA carboxylase beta subunit: pccB (DSM14862_00924).
Step 2: (S)-Methylmalonyl-CoA <=> (R)-Methylmalonyl-CoA. (R)-Methylmalonyl-CoA <=> (S)-Methylmalonyl-CoA (R02765, EC 5.1.99.1). Catalysed by methylmalonyl-CoA/ethylmalonyl-CoA epimerase: DSM14862_02925.
Step 3: (R)-Methylmalonyl-CoA <=> Succinyl-CoA (R00833, EC 5.4.99.2). Catalysed by methylmalonyl-CoA mutase: scpA_1 (DSM14862_00932).

[Reaction sequence 2 (genes listed for only part of it)]
Step 1: L-Leucine <=> 4-Methyl-2-oxopentanoate. L-Leucine + 2-Oxoglutarate <=> 4-Methyl-2-oxopentanoate + L-Glutamate (R01090, EC 2.6.1.42). Catalysed by branched-chain amino acid aminotransferase: ilvE_1 (DSM14862_00258), ilvE_2 (DSM14862_02459).
Step 2: 4-Methyl-2-oxopentanoate + Enzyme N6-(lipoyl)lysine => [Dihydrolipoyllysine-residue (2-methylpropanoyl)transferase] S-(3-methylbutanoyl)dihydrolipoyllysine. 4-Methyl-2-oxopentanoate + Thiamin diphosphate <=> 3-Methyl-1-hydroxybutyl-ThPP + CO2 (R07601, EC 1.2.4.4). Catalysed by 2-oxoisovalerate dehydrogenase E1 component: pdhB (DSM14862_00759). Then: 3-Methyl-1-hydroxybutyl-ThPP + Enzyme N6-(lipoyl)lysine <=> [Dihydrolipoyllysine-residue (2-methylpropanoyl)transferase] S-(3-methylbutanoyl)dihydrolipoyllysine + Thiamin diphosphate (R07602, EC 1.2.4.4). Catalysed by 2-oxoisovalerate dehydrogenase E1 component: pdhB.
Step 3: [Dihydrolipoyllysine-residue (2-methylpropanoyl)transferase] S-(3-methylbutanoyl)dihydrolipoyllysine => 3-Methylbutanoyl-CoA + Enzyme N6-(dihydrolipoyl)lysine. Reaction R04097. No gene is listed for this step.
Step 4: Enzyme N6-(dihydrolipoyl)lysine => Enzyme N6-(lipoyl)lysine. Enzyme N6-(dihydrolipoyl)lysine + NAD+ <=> Enzyme N6-(lipoyl)lysine + NADH + H+ (R07618, EC 1.8.1.4). Catalysed by dihydrolipoyl dehydrogenase: lpd (DSM14862_01807), lpd3 (DSM14862_02501).
Step 5: From the product of step 3: 3-Methylbutanoyl-CoA => 3-Methylcrotonyl-CoA. 3-Methylbutanoyl-CoA + FAD <=> 3-Methylcrotonyl-CoA + FADH2 (R04095, EC 1.3.8.4, 1.3.8.7). Catalysed by acyl-CoA dehydrogenase: acrC_2 (DSM14862_02252), acdA_2 (DSM14862_02684); isovaleryl-CoA dehydrogenase: bcd (DSM14862_01155).
Step 6: 3-Methylcrotonyl-CoA => 3-Methylglutaconyl-CoA. ATP + 3-Methylcrotonyl-CoA + HCO3- <=> ADP + Orthophosphate + 3-Methylglutaconyl-CoA (R04138, EC 6.4.1.4). Catalysed by 3-methylcrotonyl-CoA carboxylase alpha subunit: accA1_2 (DSM14862_01161); 3-methylcrotonyl-CoA carboxylase beta subunit: DSM14862_01160.
Step 7: 3-Methylglutaconyl-CoA <=> (S)-3-Hydroxy-3-methylglutaryl-CoA. (S)-3-Hydroxy-3-methylglutaryl-CoA <=> 3-Methylglutaconyl-CoA + H2O (R02085, EC 4.2.1.18). Catalysed by methylglutaconyl-CoA hydratase: DSM14862_01164.
Step 8: (S)-3-Hydroxy-3-methylglutaryl-CoA => Acetoacetate. (S)-3-Hydroxy-3-methylglutaryl-CoA <=> Acetyl-CoA + Acetoacetate (R01360, EC 4.1.3.4). Catalysed by hydroxymethylglutaryl-CoA lyase: liuE (DSM14862_01163).

[Further reactions]
3-Methyl-2-oxobutanoic acid + Thiamin diphosphate => 2-Methyl-1-hydroxypropyl-ThPP. 3-Methyl-2-oxobutanoic acid + Thiamin diphosphate <=> 2-Methyl-1-hydroxypropyl-ThPP + CO2 (R07599, EC 1.2.4.4). Catalysed by 2-oxoisovalerate dehydrogenase E1 component: pdhB.
2-Methyl-1-hydroxypropyl-ThPP + Enzyme N6-(lipoyl)lysine <=> [Dihydrolipoyllysine-residue (2-methylpropanoyl)transferase] S-(2-methylpropanoyl)dihydrolipoyllysine + Thiamin diphosphate (R07600, EC 1.2.4.4). Catalysed by 2-oxoisovalerate dehydrogenase E1 component: pdhB.
(S)-3-Methyl-2-oxopentanoic acid + Thiamin diphosphate => 2-Methyl-1-hydroxybutyl-ThPP. (S)-3-Methyl-2-oxopentanoic acid + Thiamin diphosphate <=> 2-Methyl-1-hydroxybutyl-ThPP + CO2 (R07603, EC 1.2.4.4). Catalysed by 2-oxoisovalerate dehydrogenase E1 component: pdhB.
Enzyme N6-(lipoyl)lysine + 2-Methyl-1-hydroxybutyl-ThPP => [Dihydrolipoyllysine-residue (2-methylpropanoyl)transferase] S-(2-methylbutanoyl)dihydrolipoyllysine + Thiamin diphosphate. 2-Methyl-1-hydroxybutyl-ThPP + Enzyme N6-(lipoyl)lysine <=> [Dihydrolipoyllysine-residue (2-methylpropanoyl)transferase] S-(2-methylbutanoyl)dihydrolipoyllysine + Thiamin diphosphate (R07604, EC 1.2.4.4). Catalysed by 2-oxoisovalerate dehydrogenase E1 component: pdhB.
(S)-2-Methylbutanoyl-CoA => 2-Methylbut-2-enoyl-CoA. (S)-2-Methylbutanoyl-CoA + Acceptor <=> 2-Methylbut-2-enoyl-CoA + Reduced acceptor (R03172, EC 1.3.8.7). Catalysed by acyl-CoA dehydrogenase: acrC_2, acdA_2.
2-Methylbut-2-enoyl-CoA => (2S,3S)-3-Hydroxy-2-methylbutanoyl-CoA. (2S,3S)-3-Hydroxy-2-methylbutanoyl-CoA <=> 2-Methylbut-2-enoyl-CoA + H2O (R04204, EC 4.2.1.17). Catalysed by 3-hydroxyacyl-CoA dehydrogenase / enoyl-CoA hydratase / 3-hydroxybutyryl-CoA epimerase: fadJ_1 (DSM14862_00578), fadJ_2 (DSM14862_00737).
(2S,3S)-3-Hydroxy-2-methylbutanoyl-CoA <=> 2-Methylacetoacetyl-CoA. (2S,3S)-3-Hydroxy-2-methylbutanoyl-CoA + NAD+ <=> 2-Methylacetoacetyl-CoA + NADH + H+ (R04203, EC 1.1.1.35). Catalysed by 3-hydroxyacyl-CoA dehydrogenase / enoyl-CoA hydratase / 3-hydroxybutyryl-CoA epimerase: fadJ_1, fadJ_2.
2-Methylacetoacetyl-CoA => Propanoyl-CoA + Acetyl-CoA. Propanoyl-CoA + Acetyl-CoA <=> CoA + 2-Methylacetoacetyl-CoA (R00927, EC 2.3.1.16). Catalysed by acetyl-CoA acyltransferase: fadA_2 (DSM14862_02630).
Acetyl-CoA <=> Acetoacetyl-CoA. 2 Acetyl-CoA <=> CoA + Acetoacetyl-CoA (R00238, EC 2.3.1.16, 2.3.1.9). Catalysed by acetyl-CoA C-acetyltransferase: fadA_2, thlA (DSM14862_00418), DSM14862_00579, phaA (DSM14862_00649), fadA_1 (DSM14862_00739), DSM14862_03028, bktB (DSM14862_03248), pcaF_2 (DSM14862_03347), pcaF_3 (DSM14862_03760).
2-Methylpropanoyl-CoA => 2-Methylprop-2-enoyl-CoA. 2-Methylpropanoyl-CoA + Acceptor <=> 2-Methylprop-2-enoyl-CoA + Reduced acceptor (R02661, EC 1.3.8.7). Catalysed by acyl-CoA dehydrogenase: acrC_2, acdA_2.
2-Methylprop-2-enoyl-CoA => (S)-3-Hydroxyisobutyryl-CoA. 2-Methylprop-2-enoyl-CoA + H2O <=> (S)-3-Hydroxyisobutyryl-CoA (R04224, EC 4.2.1.17). Catalysed by 3-hydroxyacyl-CoA dehydrogenase / enoyl-CoA hydratase / 3-hydroxybutyryl-CoA epimerase: fadJ_1, fadJ_2.
(S)-3-Hydroxyisobutyrate <=> (S)-Methylmalonate semialdehyde. (S)-3-Hydroxyisobutyrate + NAD+ <=> (S)-Methylmalonate semialdehyde + NADH + H+ (R05066, EC 1.1.1.31). Catalysed by 3-hydroxyisobutyrate dehydrogenase: mmsB (DSM14862_01803).
(S)-Methylmalonate semialdehyde => Methylmalonate. (S)-Methylmalonate semialdehyde + NAD+ + H2O <=> Methylmalonate + NADH + H+ (R03869, EC 1.2.1.3). Catalysed by aldehyde dehydrogenase (NAD+): aldA (DSM14862_00442), ald_1 (DSM14862_01305), betB_2 (DSM14862_03867).
Methylmalonate => (R)-Methylmalonyl-CoA. Methylmalonate + CoA + ATP <=> (R)-Methylmalonyl-CoA + AMP + Diphosphate (R03383, EC 6.2.1.-). Catalysed by malonyl-CoA/methylmalonyl-CoA synthetase: lcfB_2 (DSM14862_01927).
3-Methylcrotonyl-CoA <=> 3-Hydroxyisovaleryl-CoA. 3-Hydroxyisovaleryl-CoA <=> 3-Methylcrotonyl-CoA + H2O (R04137, EC 4.2.1.17). Catalysed by 3-hydroxyacyl-CoA dehydrogenase / enoyl-CoA hydratase / 3-hydroxybutyryl-CoA epimerase: fadJ_1, fadJ_2.
Acetoacetate <=> Acetoacetyl-CoA. Succinyl-CoA + Acetoacetate <=> Succinate + Acetoacetyl-CoA (R00410, EC 2.8.3.5). Catalysed by 3-oxoacid CoA-transferase subunit A: scoA (DSM14862_00815); 3-oxoacid CoA-transferase subunit B: scoB (DSM14862_00814).
L-Valine <=> 3-Methyl-2-oxobutanoic acid. L-Valine + 2-Oxoglutarate <=> 3-Methyl-2-oxobutanoic acid + L-Glutamate (R01214, EC 2.6.1.42). Catalysed by branched-chain amino acid aminotransferase: ilvE_1, ilvE_2.
2-Methyl-3-oxopropanoate => Propanoyl-CoA. 2-Methyl-3-oxopropanoate + CoA + NAD+ <=> Propanoyl-CoA + CO2 + NADH + H+ (R00922, EC 1.2.1.27). Catalysed by malonate-semialdehyde dehydrogenase (acetylating) / methylmalonate-semialdehyde dehydrogenase: bauC (DSM14862_01799).
L-Isoleucine <=> (S)-3-Methyl-2-oxopentanoic acid. L-Isoleucine + 2-Oxoglutarate <=> (S)-3-Methyl-2-oxopentanoic acid + L-Glutamate (R02199, EC 2.6.1.42). Catalysed by branched-chain amino acid aminotransferase: ilvE_1, ilvE_2.
L-3-Aminoisobutanoate <=> (S)-Methylmalonate semialdehyde. L-3-Aminoisobutanoate + 2-Oxoglutarate <=> (S)-Methylmalonate semialdehyde + L-Glutamate (R04188, EC 2.6.1.22). Catalysed by 4-aminobutyrate aminotransferase / (S)-3-amino-2-methylpropionate transaminase / 5-aminovalerate transaminase: davT (DSM14862_00141).

Name of this pathway: Valine, leucine and isoleucine degradation - Sulfitobacter indolifex
KEGG pathway sinl00280
Class: Metabolism > Amino acid metabolism

[Modules complete in this genome]
Propanoyl-CoA metabolism, propanoyl-CoA => succinyl-CoA (M00741)
